Pathway: Dioxin degradation - Caballeronia cordobensis
KEGG pathway bue00621
Organism: Caballeronia cordobensis (Prokaryotes > Bacteria > Betaproteobacteria > Caballeronia)
The steps and any description are KEGG's general ones. This genome's genes are matched to them by orthology.
Class: Metabolism > Xenobiotics biodegradation and metabolism

Dioxins and dioxin-like compounds, including PCDDs, PCDFs and PCBs, are persistent organic pollutants (POPs) that are resistant to environmental degradation. However, POPs can be degraded by certain microorganisms with acquisition of a novel set of enzymes, such as biphenyl degradation by Paraburkholderia xenovorans LB400 involving four novel enzymes encoded in operon-like structures. DDT, another POP, and carbazol are also known to be degraded in similar pathways.

Reactions:
* 2-Hydroxy-2,4-pentadienoate => 4-Hydroxy-2-oxopentanoate. 2-Hydroxy-2,4-pentadienoate + H2O <=> 4-Hydroxy-2-oxopentanoate (R02601, EC 4.2.1.80). Catalysed by 2-keto-4-pentenoate hydratase: BRPE67_ACDS13040, BRPE67_DCDS09680.
* 4-Hydroxy-2-oxopentanoate => Pyruvate + Acetaldehyde. Acetaldehyde + Pyruvate <=> 4-Hydroxy-2-oxopentanoate (R00750, EC 4.1.3.39). Catalysed by 4-hydroxy 2-oxovalerate aldolase: BRPE67_FCDS01760.
* Acetaldehyde => Acetyl-CoA. Acetaldehyde + CoA + NAD+ <=> Acetyl-CoA + NADH + H+ (R00228, EC 1.2.1.10). Catalysed by acetaldehyde dehydrogenase: BRPE67_FCDS01770.
* 2-Hydroxymuconate <=> gamma-Oxalocrotonate (R03966, EC 5.3.2.6). Catalysed by 4-oxalocrotonate tautomerase: BRPE67_CCDS04330, BRPE67_DCDS11250, BRPE67_DCDS09140, BRPE67_CCDS05760, BRPE67_BCDS10700, BRPE67_CCDS07990, BRPE67_BCDS12640.
